One subsystem of EMBL GEMs Micromonospora inyonensis DSM 46123, a genome-scale metabolic model of Micromonospora inyonensis DSM 46123: 5 reactions and 5 genes.
The model file names no subsystems; reactions are grouped by the subsystem or pathway that their identifiers have in BiGG, VMH, KEGG or MetaCyc, so a group may be only a fragment of its pathway.

1. BMNMSHS
   Mycothiol (reduced) + Bimane → 2 H+ + Bimane conjugated mycothiol (mtb)  (cytosol)

2. Cys-1D-myo-inositol 2-deoxy-D-glucopyranoside synthase
   ATP + L-Cysteine + 1D-myo-inositol 2-deoxy-D-glucopyranoside → AMP + 2 H+ + Diphosphate + Cys-1D-myo-inositol 2-deoxy-D-glucopyranoside  (cytosol)
   Genes: WP_091462496.1

3. Formyl coa hydrolase, EC 3.1.2.10
   Formyl-CoA + H2O → Coenzyme A + Formate + H+  (cytosol)
   Genes: WP_091460047.1

4. Peroxidase (multiple substrates), EC 1.11.1.7
   Hydrogen peroxide + Methanol → Formaldehyde + 2 H2O  (cytosol)
   Genes: WP_091461004.1

5. Aldehyde dehydrogenase  formaldehyde  NAD, EC 1.2.1.46
   Formaldehyde + H2O + Nicotinamide adenine dinucleotide → Formate + 2 H+ + Nicotinamide adenine dinucleotide - reduced  (cytosol)
   Genes: WP_091456940.1 or WP_091463689.1

Genes: WP_091456940.1, WP_091463689.1, WP_091462496.1, WP_091460047.1, WP_091461004.1

Subsystem: Redox Metabolism